Cell wall organisation > pectin > rhamnogalacturonan I > biosynthesis
Arabidopsis thaliana, MapMan bin assignment (MapMan store resource 532)

Identifier: 21.3.2.1
Parent bin: Cell wall organisation > pectin > rhamnogalacturonan I
Child terms with annotated genes: Cell wall organisation > pectin > rhamnogalacturonan I > biosynthesis > rhamnosyltransferase (RRT) (4); Cell wall organisation > pectin > rhamnogalacturonan I > biosynthesis > 1,5-alpha-arabinosyltransferase (ARAD) (2); Cell wall organisation > pectin > rhamnogalacturonan I > biosynthesis > beta-1,4-galactosyltransferase (GALS) (3); Cell wall organisation > pectin > rhamnogalacturonan I > biosynthesis > O-fucosyltransferase (PAGR) (1)

Cell wall organisation > pectin > rhamnogalacturonan I > biosynthesis > rhamnosyltransferase (RRT) (4):
- AT5G15740 (O-fucosyltransferase family protein)
- AT2G03280 (O-fucosyltransferase family protein)
- AT1G14020 (O-fucosyltransferase family protein)
- AT3G02250 (O-fucosyltransferase family protein)

Cell wall organisation > pectin > rhamnogalacturonan I > biosynthesis > 1,5-alpha-arabinosyltransferase (ARAD) (2):
- ARAD1 (Exostosin family protein)
- ARAD2 (Exostosin family protein)

Cell wall organisation > pectin > rhamnogalacturonan I > biosynthesis > beta-1,4-galactosyltransferase (GALS) (3):
GALS1, GALS2, GALS3

Cell wall organisation > pectin > rhamnogalacturonan I > biosynthesis > O-fucosyltransferase (PAGR) (1):
- AT3G26370 (O-fucosyltransferase family protein)
